3-deoxy-D-manno-octulosonate biosynthesis in Legionella lansingensis

Class: Carbohydrate biosynthesis. Proteins placed by automatic annotation (unreviewed entries).

Sub-pathway: 3-deoxy-D-manno-octulosonate from D-ribulose 5-phosphate
Step 2 of 3: 3-deoxy-8-phosphooctulonate synthase (EC 2.5.1.55). Genes: kdsA (Llan_2517, A0A0W0VEL6)
  D-arabinose 5-phosphate + phosphoenolpyruvate + H2O = 3-deoxy-alpha-D-manno-2-octulosonate-8-phosphate + phosphate [RHEA:14053]
